Menaquinone biosynthesis in Rhodopirellula europaea 6C

Class: Quinol/quinone metabolism. Proteins placed by automatic annotation (unreviewed entries).

Sub-pathway: menaquinol from 1,4-dihydroxy-2-naphthoate
Step 2 of 2: demethylmenaquinone methyltransferase (EC 2.1.1.163). Genes: menG (RE6C_01896, M2B6I6)
  a 2-demethylmenaquinol + S-adenosyl-L-methionine = a menaquinol + S-adenosyl-L-homocysteine + H(+) [RHEA:42640]

Not placed at a step:
Member: aminodeoxyfutalosine synthase (EC 2.5.1.120). Genes: mqnE (RE6C_01893, M2AJP0)
  3-[(1-carboxyvinyl)-oxy]benzoate + S-adenosyl-L-methionine + H2O = 6-amino-6-deoxyfutalosine + hydrogencarbonate + L-methionine + H(+) [RHEA:33075]
Member: cyclic dehypoxanthinyl futalosine synthase (EC 1.21.98.1). Genes: mqnC (RE6C_04482, M2ACM6)
  dehypoxanthine futalosine + S-adenosyl-L-methionine = cyclic dehypoxanthinylfutalosinate + 5'-deoxyadenosine + L-methionine + H(+) [RHEA:33083]
Member: 5,8-dihydroxy-2-naphthoate synthase (EC 4.1.99.29). Genes: mqnD (RE6C_02435, M2AVR5)
  cyclic dehypoxanthinylfutalosinate = 1,4-dihydroxy-6-naphthoate + dihydroxyacetone [RHEA:33087]
Member: chorismate dehydratase (EC 4.2.1.151). Genes: mqnA (RE6C_04483, M2A4L8)
  chorismate = 3-[(1-carboxyvinyl)-oxy]benzoate + H2O [RHEA:40051]
